A KEGG organism pathway
Organism: Malurus melanocephalus (red-backed fairy wren) (Eukaryotes > Animals > Birds > Passeriformes)
Derived from the reference map by orthology, which does not show that the pathway is active here.

[Interactions and regulation (reference wiring, genes placed by orthology)]
- SPDYA activates CDK1 and CDK2.
- Progesterone activates PGR.
- PGR activates PIK3CA group (PIK3CA, PIK3CD, PIK3CB, PIK3R2, PIK3R3, 130572286 [PIK3R1_2_3], 130582513 [PIK3R1_2_3]) and MAPK8 group (MAPK8, MAPK10, MAPK9, MAPK11, MAPK12, MAPK13, MAPK14).
- GNAI2/GNAI3/130572640 [GNAI] inhibits ADCY1 group (ADCY1, ADCY2, ADCY5, ADCY6, ADCY7, ADCY8, ADCY9, 130586630 [ADCY3]).
- ADCY1 group is linked to PRKACB via 3',5'-Cyclic AMP.
- AURKA activates CPEB1 group (CPEB1, CPEB3, CPEB2, CPEB4) by phosphorylation.
- HSP90AB1/HSP90AA1 activates MOS.
- MOS activates MAP2K1 by phosphorylation.
- MAP2K1 activates MAPK1 by phosphorylation.
- MAPK1 activates RPS6KA3 group (RPS6KA3, RPS6KA2, RPS6KA1, RPS6KA6) by phosphorylation.
- RPS6KA3 group activates BUB1 by phosphorylation.
- BUB1 acts indirectly on MAD2L1/MAD2L2/130575686 [MAD1].
- MAD2L1/MAD2L2/130575686 [MAD1] inhibits FZR1.
- FZR1 acts indirectly on ANAPC1 group (ANAPC1, ANAPC2, CDC27, ANAPC4, ANAPC5, CDC16, ANAPC7, CDC23, ANAPC10, ANAPC11, CDC26, ANAPC13, ANAPC15, ANAPC16, 130587295 [APC7]).
- PLK1 activates CDC25A/130579757 [CDC25B] by phosphorylation.
- CDC25A/130579757 [CDC25B] activates CDK1 by dephosphorylation.
- INS activates IGF1R.
- IGF1R acts indirectly on PIK3CA group and KRAS.
- PIK3CA group is linked to AKT3/AKT1/130587587 [AKT] via Phosphatidylinositol-3,4,5-trisphosphate/1-Phosphatidyl-1D-myo-inositol 3,4-bisphosphate.
- AKT3/AKT1/130587587 [AKT] activates PDE3B by phosphorylation.
- KRAS activates BRAF/RAF1.
- 130585967 [IGF1] activates IGF1R.
- 130572228 [CCNB1] binds CDK1.

[Genes]
- PGR (130576276): progesterone receptor [K08556]
- PIK3R2 (130586288): phosphatidylinositol 3-kinase regulatory subunit beta [K02649]
- 130572286: phosphatidylinositol 3-kinase regulatory subunit alpha [K02649]
- 130582513: phosphatidylinositol 3-kinase regulatory subunit alpha-like isoform X1 [K02649]
- PIK3R3 (130589279): phosphatidylinositol 3-kinase regulatory subunit gamma [K02649]
- PIK3CA (130581543): phosphatidylinositol 4,5-bisphosphate 3-kinase catalytic subunit alpha isoform isoform X1 [K00922; EC 2.7.1.153]
- PIK3CD (130579313): phosphatidylinositol 4,5-bisphosphate 3-kinase catalytic subunit delta isoform [K00922; EC 2.7.1.153]
- PIK3CB (130580167): phosphatidylinositol 4,5-bisphosphate 3-kinase catalytic subunit beta isoform [K00922; EC 2.7.1.153]
- MAPK8 (130576378): mitogen-activated protein kinase 8 isoform X1 [K04440; EC 2.7.11.24]
- MAPK10 (130581501): mitogen-activated protein kinase 10 isoform X1 [K04440; EC 2.7.11.24]
- MAPK9 (130577953): mitogen-activated protein kinase 9 [K04440; EC 2.7.11.24]
- MAPK11 (130580941): mitogen-activated protein kinase 11 isoform X1 [K04441; EC 2.7.11.24]
- MAPK12 (130580960): mitogen-activated protein kinase 12 isoform X1 [K04441; EC 2.7.11.24]
- MAPK13 (130584323): mitogen-activated protein kinase 13 [K04441; EC 2.7.11.24]
- MAPK14 (130584324): mitogen-activated protein kinase 14 isoform X1 [K04441; EC 2.7.11.24]
- 130572640: guanine nucleotide-binding protein G(i) subunit alpha-1 [K04630]
- GNAI2 (130578621): guanine nucleotide-binding protein G(i) subunit alpha-2 [K04630]
- GNAI3 (130578885): guanine nucleotide-binding protein G(i) subunit alpha-3 [K04630]
- ADCY1 (130574316): adenylate cyclase type 1 [K08041; EC 4.6.1.1]
- ADCY2 (130576265): adenylate cyclase type 2 [K08042; EC 4.6.1.1]
- 130586630: adenylate cyclase type 3-like [K08043; EC 4.6.1.1]
- ADCY5 (130574988): adenylate cyclase type 5 [K08045; EC 4.6.1.1]
- ADCY6 (130584143): adenylate cyclase type 6 [K08046; EC 4.6.1.1]
- ADCY7 (130579119): adenylate cyclase type 7 [K08047; EC 4.6.1.1]
- ADCY8 (130574389): adenylate cyclase type 8 [K08048; EC 4.6.1.1]
- ADCY9 (130577218): adenylate cyclase type 9 isoform X1 [K08049; EC 4.6.1.1]
- PRKACB (130578641): cAMP-dependent protein kinase catalytic subunit beta isoform X1 [K04345; EC 2.7.11.11]
- AURKA (130582170): aurora kinase A [K11481; EC 2.7.11.1]
- CPEB1 (130580927): cytoplasmic polyadenylation element-binding protein 1 isoform X1 [K02602]
- CPEB3 (130582435): cytoplasmic polyadenylation element-binding protein 3 isoform X1 [K02602]
- CPEB2 (130578388): cytoplasmic polyadenylation element-binding protein 2 isoform X1 [K02602]
- CPEB4 (130583874): cytoplasmic polyadenylation element-binding protein 4 [K02602]
- SPDYA (130584160): speedy protein A [K08694]
- CDK2 (130586891): cyclin-dependent kinase 2 [K02206; EC 2.7.11.22]
- CDK1 (130574884): cyclin-dependent kinase 1 [K02087; EC 2.7.11.22, 2.7.11.23]
- CCNA1 (130580467): cyclin-A1 [K06627]
- CCNA2 (130582081): LOW QUALITY PROTEIN: cyclin-A2 [K06627]
- MOS (130573836): proto-oncogene serine/threonine-protein kinase mos [K04367; EC 2.7.11.1]
- HSP90AB1 (130576208): heat shock protein HSP 90-beta [K04079]
- HSP90AA1 (130573368): heat shock protein HSP 90-alpha [K04079]
- MAP2K1 (130577141): dual specificity mitogen-activated protein kinase kinase 1 [K04368; EC 2.7.12.2]
- MAPK1 (130575269): mitogen-activated protein kinase 1 [K04371; EC 2.7.11.24]
- RPS6KA3 (130586282): ribosomal protein S6 kinase alpha-3 [K04373; EC 2.7.11.1]
- RPS6KA2 (130576147): ribosomal protein S6 kinase alpha-2 [K04373; EC 2.7.11.1]
- RPS6KA1 (130583287): ribosomal protein S6 kinase alpha-1 [K04373; EC 2.7.11.1]
- RPS6KA6 (130579402): ribosomal protein S6 kinase alpha-6 isoform X1 [K04373; EC 2.7.11.1]
- 130572228: G2/mitotic-specific cyclin-B1-like [K05868]
- CCNB2 (130584516): G2/mitotic-specific cyclin-B2 [K21770]
- STK10 (130585184): serine/threonine-protein kinase 10 [K08837; EC 2.7.11.1]
- PLK1 (130576508): serine/threonine-protein kinase PLK1 [K06631; EC 2.7.11.21]
- CDC25A (130574572): M-phase inducer phosphatase 1 [K06645; EC 3.1.3.48]
- 130579757: uncharacterized protein LOC130579757 isoform X1 [K05866; EC 3.1.3.48]
- INS (130577075): insulin [K04526]
- 130585967: insulin-like growth factor I [K05459]
- IGF1R (130578912): insulin-like growth factor 1 receptor isoform X1 [K05087; EC 2.7.10.1]
- 130587587: RAC-beta serine/threonine-protein kinase-like [K04456; EC 2.7.11.1]
- AKT3 (130588807): RAC-gamma serine/threonine-protein kinase [K04456; EC 2.7.11.1]
- AKT1 (130584616): RAC-alpha serine/threonine-protein kinase [K04456; EC 2.7.11.1]
- PDE3B (130575645): cGMP-inhibited 3',5'-cyclic phosphodiesterase 3B [K13296; EC 3.1.4.17]
- KRAS (130576123): GTPase KRas isoform X1 [K07827]
- BRAF (130578420): serine/threonine-protein kinase B-raf [K04365; EC 2.7.11.1]
- RAF1 (130582944): RAF proto-oncogene serine/threonine-protein kinase isoform X1 [K04366; EC 2.7.11.1]
- BUB1 (130582853): mitotic checkpoint serine/threonine-protein kinase BUB1 [K02178; EC 2.7.11.1]
- 130575686: mitotic spindle assembly checkpoint protein MAD1-like [K06679]
- MAD2L1 (130586615): mitotic spindle assembly checkpoint protein MAD2A [K02537]
- MAD2L2 (130583056): mitotic spindle assembly checkpoint protein MAD2B [K13728]
- FZR1 (130579829): fizzy-related protein homolog [K03364]
- ANAPC1 (130582837): anaphase-promoting complex subunit 1 [K03348]
- ANAPC2 (130580698): anaphase-promoting complex subunit 2 [K03349]
- CDC27 (130582469): cell division cycle protein 27 homolog isoform X1 [K03350]
- ANAPC4 (130572983): anaphase-promoting complex subunit 4 [K03351]
- ANAPC5 (130580357): anaphase-promoting complex subunit 5 [K03352]
- CDC16 (130572195): cell division cycle protein 16 homolog isoform X1 [K03353]
- ANAPC7 (130580346): anaphase-promoting complex subunit 7 [K03354]
- 130587295: anaphase-promoting complex subunit 7 [K03354]
- CDC23 (130584355): cell division cycle protein 23 homolog [K03355]
- ANAPC10 (130579482): anaphase-promoting complex subunit 10 [K03357]
- ANAPC11 (130582001): anaphase-promoting complex subunit 11 isoform X1 [K03358]
- CDC26 (130584743): anaphase-promoting complex subunit CDC26 [K03359]
- ANAPC13 (130581497): anaphase-promoting complex subunit 13 [K12456]
- ANAPC15 (130579880): anaphase-promoting complex subunit 15 [K25228]
- ANAPC16 (130582431): anaphase-promoting complex subunit 16 [K25229]

This pathway is Progesterone-mediated oocyte maturation - Malurus melanocephalus (red-backed fairy wren).
KEGG pathway mmea04914
Class: Organismal Systems > Endocrine system
